Organism: Cryptobacterium curtum DSM 15641. Proteins placed by automatic annotation (unreviewed entries).

Sub-pathway: UDP from UMP (UMPK route)
Step 1 of 1: UMP kinase (EC 2.7.4.22). Genes: pyrH (Ccur_10930, C7MPE4)
  UMP + ATP = UDP + ADP [RHEA:24400]

Sub-pathway: CTP from UDP
Step 2 of 2: CTP synthase (glutamine hydrolyzing) (EC 6.3.4.2). Genes: pyrG (Ccur_09600, C7MP16)
  UTP + L-glutamine + ATP + H2O = CTP + L-glutamate + ADP + phosphate + 2 H(+) [RHEA:26426]
  UTP + NH4(+) + ATP = CTP + ADP + phosphate + 2 H(+) [RHEA:16597]
  L-glutamine + H2O = L-glutamate + NH4(+) [RHEA:15889]

Pathway: CTP biosynthesis via de novo pathway (pyrimidine metabolism) in Cryptobacterium curtum DSM 15641.
